Lysine degradation in Emericella nidulans (strain FGSC A4 / ATCC 38163 / CBS 112.46 / NRRL 194 / M139)
Subsystem of Path2Models BMID000000141085, a genome-scale metabolic model of Emericella nidulans (strain FGSC A4 / ATCC 38163 / CBS 112.46 / NRRL 194 / M139). It holds 16 reactions and 20 genes.
The model assigns no subsystems; reactions are grouped by the KEGG pathway of their KEGG reaction, so a group may be only a fragment of its pathway. Arrows are two-way because the pipeline did not curate directions.

reaction | equation | compartment | EC | gene rule | PMID
(S)-3-Hydroxybutanoyl-CoA hydro-lyase | H2O + crotonoyl-CoA(4-) <-> (S)-3-hydroxybutanoyl-CoA(4-) | intracellular | 4.2.1.-, 4.2.1.116, 4.2.1.17, 4.2.1.55 | AN5916_2 | -
(S)-3-Hydroxybutanoyl-CoA:NAD+ oxidoreductase | H(+) + NADH(2-) + acetoacetyl-CoA(4-) <-> (S)-3-hydroxybutanoyl-CoA(4-) + NAD(+) | intracellular | 1.1.1.157, 1.1.1.211, 1.1.1.35 | AN7238_2 or AN7008_2 | -
L-2-Aminoadipate-6-semialdehyde:NAD+ 6-oxidoreductase | H2O + allysine zwitterion + NAD(+) <-> 2 H(+) + NADH(2-) + L-2-aminoadipate | intracellular | 1.2.1.-, 1.2.1.31 | AN5610_2 | -
L-2-aminoadipate:2-oxoglutarate aminotransferase | 2-oxoglutarate + L-2-aminoadipate <-> 2-oxoadipate(2-) + L-glutamate | intracellular | 2.6.1.39 | AN6338_2 | -
2-Oxoadipate:lipoamde 2-oxidoreductase(decarboxylating and acceptor-succinylating) | 2 H(+) + 2-oxoadipate(2-) + Enzyme N6-(lipoyl)lysine <-> CO(2) + [Dihydrolipoyllysine-residue succinyltransferase] S-glutaryldihydrolipoyllysine | intracellular | 1.2.4.2 | AN5571_2 | -
Glutaryl-CoA:dihydrolipoamide S-succinyltransferase | dihydrolipoylprotein + glutaryl-CoA(5-) <-> CoA + [Dihydrolipoyllysine-residue succinyltransferase] S-glutaryldihydrolipoyllysine | intracellular | 2.3.1.61 | AN3466_2 | -
Glutaryl-CoA:(acceptor) 2,3-oxidoreductase (decarboxylating) | CO(2) + crotonoyl-CoA(4-) + a reduced electron-transfer flavoprotein <-> Electron-transferring flavoprotein + glutaryl-CoA(5-) | intracellular | 1.3.8.6, 1.3.99.7 | AN2762_2 | -
N6-(L-1,3-Dicarboxypropyl)-L-lysine:NADP+ oxidoreductase | H2O + L-saccharopine + NADP(+) <-> H(+) + allysine zwitterion + NADPH + L-glutamate | intracellular | 1.5.1.10, 1.5.1.9 | AN5601_2 | -
L-2-Aminoadipate-6-semialdehyde:NADP+ 6-oxidoreductase | H2O + allysine zwitterion + NADP(+) <-> 2 H(+) + L-2-aminoadipate + NADPH | intracellular | 1.2.1.31 | AN5610_2 | -
N6-(L-1,3-Dicarboxypropyl)-L-lysine:NAD+ oxidoreductase | H2O + L-saccharopine + NAD(+) <-> H(+) + NADH(2-) + allysine zwitterion + L-glutamate | intracellular | 1.5.1.9 | AN5601_2 | -
4-Trimethylammoniobutanal:NAD+ 1-oxidoreductase | H2O + NAD(+) + 4-trimethylammoniobutanal <-> 2 H(+) + NADH(2-) + 4-(trimethylammonio)butanoate | intracellular | 1.2.1.3, 1.2.1.47 | AN0554_2 | -
Butanoyl-CoA:(acceptor) 2,3-oxidoreductase | H(+) + NADH(2-) + crotonoyl-CoA(4-) <-> butanoyl-CoA + NAD(+) | intracellular | 1.3.1.44, 1.3.8.1, 1.3.99.2 | AN6752_2 or AN6761_2 | -
Acetyl-CoA:acetyl-CoA C-acetyltransferase | CoA + acetoacetyl-CoA(4-) <-> 2 acetyl-CoA(4-) | intracellular | 2.3.1.16, 2.3.1.9 | AN1409_2 or AN4179_2 | -
S-adenosyl-L-methionine:cytochrome-c-L-lysine N6-methyltransferase | S-adenosyl-L-homocysteine + Protein N6,N6,N6-trimethyl-L-lysine <-> S-adenosyl-L-methionine + protein N6,N6-dimethyl-L-lysine | intracellular | 2.1.1.43, 2.1.1.59, 2.1.1.60 | AN0091_2 or AN1170_2 or AN4764_2 or AN5795_2 or AN6147_2 or AN8825_2 | -
S-adenosyl-L-methionine:cytochrome-c-L-lysine N6-methyltransferase | S-adenosyl-L-homocysteine + protein N6,N6-dimethyl-L-lysine <-> S-adenosyl-L-methionine + Protein N6-methyl-L-lysine | intracellular | 2.1.1.43, 2.1.1.59, 2.1.1.60 | AN0091_2 or AN1170_2 or AN4764_2 or AN5795_2 or AN6147_2 or AN8825_2 | -
R03875 | H(+) + S-adenosyl-L-homocysteine + Protein N6-methyl-L-lysine <-> S-adenosyl-L-methionine + Protein lysine | intracellular | 2.1.1.43, 2.1.1.59, 2.1.1.60 | AN0091_2 or AN1170_2 or AN4764_2 or AN5795_2 or AN6147_2 or AN8825_2 | -

Genes: AN7238_2, AN7008_2, AN5916_2, AN1409_2, AN4179_2, AN5601_2, AN6338_2, AN0091_2, AN1170_2, AN4764_2, AN5795_2, AN6147_2, AN8825_2, AN5610_2, AN5571_2, AN2762_2, AN0554_2, AN3466_2, AN6752_2, AN6761_2